Organism: Amycolatopsis vancoresmycina DSM 44592. Proteins placed by automatic annotation (unreviewed entries).

Member: anhydro-N-acetylmuramic acid kinase (EC 2.7.1.170). Genes: anmK (H480_23272, R1G3R9)
  1,6-anhydro-N-acetyl-beta-muramate + ATP + H2O = N-acetyl-D-muramate 6-phosphate + ADP + H(+) [RHEA:24952]

Pathway: peptidoglycan recycling (cell wall biogenesis) in Amycolatopsis vancoresmycina DSM 44592.
